L-valine degradation in Iodidimonas nitroreducens

Class: Amino-acid degradation. Proteins placed by automatic annotation (unreviewed entries).

Member: 3-hydroxyisobutyrate dehydrogenase (EC 1.1.1.31). Genes: JCM17846_30540 (A0A5A7NAU8)
  3-hydroxy-2-methylpropanoate + NAD(+) = 2-methyl-3-oxopropanoate + NADH + H(+) [RHEA:17681]
